Menaquinone biosynthesis in Candidatus Nitrosomarinus catalinensis

Class: Quinol/quinone metabolism. Proteins placed by automatic annotation (unreviewed entries).

Member: cyclic dehypoxanthinyl futalosine synthase (EC 1.21.98.1). Genes: cofH_3 (NMSP_1117, A0A2Z2HLA1)
  dehypoxanthine futalosine + S-adenosyl-L-methionine = cyclic dehypoxanthinylfutalosinate + 5'-deoxyadenosine + L-methionine + H(+) [RHEA:33083]
Member: 5,8-dihydroxy-2-naphthoate synthase (EC 4.1.99.29). Genes: mqnD (NMSP_0695, A0A2Z2HNG7)
  cyclic dehypoxanthinylfutalosinate = 1,4-dihydroxy-6-naphthoate + dihydroxyacetone [RHEA:33087]
Other members. Genes: NMSP_0935 (A0A2Z2HKQ5)
